A KEGG organism pathway
Organism: Bacteroides nordii (Prokaryotes > Bacteria > Bacteroidota > Bacteroides)
Derived from the reference map by orthology, which does not show that the pathway is active here.

## Reactions
* L-Tryptophan => Indole. L-Tryptophan + H2O <=> Indole + Pyruvate + Ammonia (R00673, EC 4.1.99.1). Catalysed by tryptophanase: K8P02_11105.
* 3-Hydroxyanthranilate => Cinnavalininate. 2 3-Hydroxyanthranilate + 4 Oxygen <=> Cinnavalininate + 2 Superoxide + 2 Hydrogen peroxide + 2 H+ (R02670, EC 1.11.1.6). Catalysed by catalase: K8P02_03570.
* 2-Oxoadipate => Glutaryl-CoA. 2-Oxoadipate + CoA + NAD+ <=> Glutaryl-CoA + CO2 + NADH + H+ (R01933, EC 1.2.1.-). Catalysed by dihydrolipoyl dehydrogenase: lpdA (K8P02_04670), lpdA (K8P02_18235); 2-oxoglutarate dehydrogenase E2 component (dihydrolipoamide succinyltransferase): K8P02_04680.

Name of this pathway: Tryptophan metabolism - Bacteroides nordii
KEGG pathway bno00380
Class: Metabolism > Amino acid metabolism
